Clusters of the STRING functional association network
Organism: Acinetobacter nosocomialis

Mixed, incl. RNA-binding S4 domain, and K Homology domain, type 2: rpsC, rpsQ, rpsH, rpsM, rpsD
Mixed, incl. Sodium:proton antiporter activity, and Rad50/SbcC-type AAA domain: B7L44_18905, ARG18458.1, ARG18459.1, ARG18461.1, ARG18462.1, ARG18463.1, ARG18464.1, ARG18465.1, ARG18466.1, ARG18467.1, ARG18468.1
Sodium:proton antiporter activity: ARG18463.1, ARG18464.1, ARG18465.1, ARG18466.1, ARG18467.1, ARG18468.1
Mixed, incl. Rad50/SbcC-type AAA domain, and DNA helicase, UvrD/REP type: B7L44_18905, ARG18458.1, ARG18459.1, ARG18461.1, ARG18462.1
Mixed, incl. Small Multidrug Resistance protein, and Proline racemase: ARG15848.1, ARG16434.1, ARG16435.1, ARG16436.1, ARG16437.1, ARG16438.1
Biosynthesis of amino acids, and Lactate oxidation: dld, lldD, argA, ilvD, dapB, dapA, ARG15334.1, thrB, ARG15501.1, ARG15502.1, ARG15627.1, ilvE, dapE, ARG15893.1, ARG15908.1, dapD, metF, ahcY, argC, ilvA, argD, argF, ARG17075.1, metZ, metK, ARG18830.1, ARG17282.1, cysE, ARG17334.1, ARG17431.1, ARG17529.1, ARG17678.1, argG, dsdA, ARG17836.1, ARG17848.1, ARG17887.1, argB, ARG18011.1, ARG18111.1, argJ, ARG18198.1, ilvC, ilvN, ARG18295.1, leuA, metXS, metW, ARG18343.1, asd, leuB, leuD, leuC, argH, ARG18551.1, ARG18552.1, ARG18589.1, ARG18613.1
2-Oxocarboxylic acid metabolism, and Lysine biosynthesis: dld, lldD, argA, ilvD, dapB, dapA, thrB, ARG15502.1, ilvE, dapE, dapD, argC, argD, argF, ARG17075.1, ARG18830.1, ARG17282.1, ARG17678.1, argG, ARG17848.1, ARG17887.1, argB, ARG18011.1, argJ, ilvC, ilvN, ARG18295.1, leuA, asd, leuB, leuD, leuC, argH, ARG18551.1, ARG18552.1, ARG18589.1
Lysine biosynthesis, and Arginine biosynthesis: argA, dapB, dapA, thrB, dapE, dapD, argC, argD, argF, ARG17075.1, ARG18830.1, ARG17678.1, argG, ARG17887.1, argB, argJ, asd, argH, ARG18551.1, ARG18552.1, ARG18589.1
Arginine biosynthesis: argA, argC, argF, argG, argB, argJ, argH
Threonine biosynthetic process: thrB, ARG17075.1, ARG17678.1, asd, ARG18551.1, ARG18552.1
C5-Branched dibasic acid metabolism, and Lactate oxidation: dld, lldD, ARG15502.1, ARG17848.1, ARG18011.1, ilvC, ilvN, ARG18295.1, leuB, leuD, leuC
Acetolactate synthase activity, and 3-isopropylmalate dehydrogenase activity: ARG17848.1, ARG18011.1, ilvC, ilvN, ARG18295.1
Serine family amino acid metabolic process, and One-carbon metabolic process: ARG15334.1, ARG15501.1, ARG15627.1, ARG15893.1, ARG15908.1, metF, ahcY, ilvA, metZ, metK, cysE, ARG17334.1, ARG17431.1, ARG17529.1, dsdA, ARG17836.1, ARG18111.1, ARG18198.1, ARG18613.1
L-serine metabolic process: ARG15334.1, ARG15893.1, ARG15908.1, ilvA, cysE, ARG17334.1, ARG17431.1, dsdA, ARG18198.1, ARG18613.1
L-phosphoserine phosphatase activity, and L-serine catabolic process: ARG15334.1, ARG15893.1, ARG15908.1, ilvA, ARG17431.1
Transsulfuration: ARG15501.1, ARG15627.1, ahcY, metZ, ARG17529.1
Phenylalanine, tyrosine and tryptophan biosynthesis, and Histidine biosynthesis: hisF, hisA, hisH, hisB, aroK, aroB, aroE, ARG15609.1, ARG15667.1, trpF, trpB, trpA, ARG16195.1, trpC, trpD, ARG16321.1, ARG16451.1, pheA, aroA, ARG16682.1, ARG16684.1, aroD, aroQ, ARG16876.1, aroC, trpB-2, hisZ, ARG18897.1, hisC, hisD, hisG, hisI, trpE
Aromatic amino acid family biosynthetic process: aroK, aroB, aroE, trpF, trpB, trpA, ARG16195.1, trpC, trpD, ARG16321.1, ARG16451.1, pheA, aroA, ARG16682.1, ARG16684.1, aroD, aroQ, ARG16876.1, aroC, trpB-2, ARG18897.1, trpE
Amine biosynthetic process, and Para-aminobenzoic acid metabolic process: trpF, trpB, trpA, ARG16195.1, trpC, trpD, ARG16321.1, ARG16451.1, trpB-2, ARG18897.1, trpE
Tryptophan biosynthesis: trpF, trpB, trpA, trpC, trpB-2
Chorismate biosynthetic process, and Quinate metabolic process: aroK, aroB, aroE, ARG16682.1, ARG16684.1, aroD, aroQ
Histidine biosynthesis: hisF, hisA, hisH, hisB, hisC, hisD, hisI
Zinc-binding ribosomal protein, and Ribosome: rplS, rplU, rpmA, rpsR, rplI, rpmF, rplT, rpmI, rpmB, rpmG
Glutamine family amino acid catabolic process, and Proline biosynthesis: ArgD, ARG15583.1, astD, astB, astE, proB, putP, putA, proC, ARG17718.1, ArgD-2, proC-2, proA
Arginine metabolism: ArgD, ARG15583.1, astD, astB, astE
Translation protein SH3-like domain superfamily, and rRNA-binding: rplS, rplU, rpmA, rpsR, rplI
Proline metabolic process: proB, putP, putA, proC, proC-2, proA
Mixed, incl. L-threonine transmembrane transporter activity, and D-isomer specific 2-hydroxyacid dehydrogenase, NAD binding domain: ARG15561.1, ARG15562.1, ARG15563.1, ARG15564.1, ARG15565.1, ARG15566.1, ARG16121.1, pdxB, ARG16123.1, serC
L-threonine transmembrane transporter activity, and L-serine biosynthetic process: ARG15561.1, ARG15562.1, ARG15563.1, ARG15564.1, serC
Lysine biosynthesis, and Menaquinone metabolic process: ARG16128.1, lysA, dapF, ARG16131.1, ARG16132.1
Mixed, incl. Alpha-amino acid catabolic process, and Ascorbate and aldarate metabolism: ARG15146.1, ARG15147.1, ARG15148.1, ARG15149.1, ARG15150.1, ARG15151.1, ARG15169.1, ARG15309.1, ARG15311.1, maiA, ARG15313.1, ARG15314.1, ARG15315.1, ARG15316.1, ARG16213.1, ARG16214.1, ARG16624.1, ARG16645.1, ARG16646.1, ARG18779.1, ARG16647.1, ARG16789.1, ARG16817.1, ARG18791.1, ARG17008.1, phnX, phnW, ARG17400.1, ARG17401.1, ARG17402.1, ARG17403.1, ARG17404.1, ARG17433.1, ARG17435.1, ARG17436.1, ARG17437.1, ARG17438.1, ARG17439.1, ARG17441.1
Mixed, incl. Ascorbate and aldarate metabolism, and Arginine and proline metabolism: ARG16624.1, ARG16645.1, ARG16646.1, ARG18779.1, ARG16647.1, ARG16817.1, ARG18791.1, phnX, phnW, ARG17400.1, ARG17401.1, ARG17402.1, ARG17403.1, ARG17404.1, ARG17433.1, ARG17435.1, ARG17436.1, ARG17437.1, ARG17438.1, ARG17439.1, ARG17441.1
Ascorbate and aldarate metabolism, and Arginine and proline metabolism: ARG16645.1, ARG16646.1, ARG18779.1, ARG16647.1, ARG17433.1, ARG17435.1, ARG17436.1, ARG17437.1, ARG17438.1, ARG17439.1, ARG17441.1
Arginine and proline metabolism: ARG17436.1, ARG17437.1, ARG17438.1, ARG17439.1, ARG17441.1
Ascorbate and aldarate metabolism, and Carbohydrate transport: ARG16645.1, ARG16646.1, ARG18779.1, ARG16647.1, ARG17433.1
Organic phosphonate catabolic process, and Organic cation transport: phnX, phnW, ARG17400.1, ARG17401.1, ARG17402.1, ARG17403.1
Mixed, incl. Alanine metabolic process, and L-phenylalanine metabolic process: ARG15146.1, ARG15147.1, ARG15148.1, ARG15149.1, ARG15150.1, ARG15151.1, ARG15169.1, ARG15309.1, ARG15311.1, maiA, ARG15313.1, ARG15314.1, ARG15315.1, ARG15316.1, ARG16213.1, ARG16214.1, ARG16789.1, ARG17008.1
Alanine metabolic process, and Aminotransferases, class-I, pyridoxal-phosphate-binding site: ARG15146.1, ARG15147.1, ARG15148.1, ARG15149.1, ARG15150.1, ARG15151.1, ARG15169.1, ARG15309.1, ARG16213.1, ARG16789.1, ARG17008.1
Mixed, incl. Alanine racemase activity, and Response to amino acid: ARG15146.1, ARG15147.1, ARG15148.1, ARG15149.1, ARG15151.1, ARG17008.1
Aminotransferases, class-I, pyridoxal-phosphate-binding site, and D-alanine catabolic process: ARG15150.1, ARG15169.1, ARG15309.1, ARG16213.1, ARG16789.1
